Phenylalanine, tyrosine and tryptophan biosynthesis - Rouxiella chamberiensis
KEGG pathway rcb00400
Organism: Rouxiella chamberiensis (Prokaryotes > Bacteria > Enterobacteria > Rouxiella)
Derived from the reference map by orthology, which does not show that the pathway is active here.
Class: Metabolism > Amino acid metabolism

## Shikimate pathway, phosphoenolpyruvate + erythrose-4P => chorismate (module M00022, complete in this genome)
1) Phosphoenolpyruvate + D-Erythrose 4-phosphate => 2-Dehydro-3-deoxy-D-arabino-heptonate 7-phosphate. Phosphoenolpyruvate + D-Erythrose 4-phosphate + H2O <=> 2-Dehydro-3-deoxy-D-arabino-heptonate 7-phosphate + Orthophosphate (R01826, EC 2.5.1.54). Catalysed by 3-deoxy-7-phosphoheptulonate synthase: O1V66_09795, aroG (O1V66_12015), O1V66_13785.
2) 2-Dehydro-3-deoxy-D-arabino-heptonate 7-phosphate => 3-Dehydroquinate. 2-Dehydro-3-deoxy-D-arabino-heptonate 7-phosphate <=> 3-Dehydroquinate + Orthophosphate (R03083, EC 4.2.3.4). Catalysed by 3-dehydroquinate synthase: aroB (O1V66_18690).
3) 3-Dehydroquinate <=> 3-Dehydroshikimate. 3-Dehydroquinate <=> 3-Dehydroshikimate + H2O (R03084, EC 4.2.1.10). Catalysed by 3-dehydroquinate dehydratase I: aroD (O1V66_17760); 3-dehydroquinate dehydratase II: aroQ (O1V66_15390).
4) 3-Dehydroshikimate <=> Shikimate. Shikimate + NADP+ <=> 3-Dehydroshikimate + NADPH + H+ (R02413, EC 1.1.1.25). Catalysed by shikimate dehydrogenase: aroE (O1V66_19105).
5) Shikimate => Shikimate 3-phosphate. ATP + Shikimate <=> ADP + Shikimate 3-phosphate (R02412, EC 2.7.1.71). Catalysed by shikimate kinase: aroL (O1V66_13245), aroK (O1V66_18685).
6) Shikimate 3-phosphate <=> 5-O-(1-Carboxyvinyl)-3-phosphoshikimate. Phosphoenolpyruvate + Shikimate 3-phosphate <=> Orthophosphate + 5-O-(1-Carboxyvinyl)-3-phosphoshikimate (R03460, EC 2.5.1.19). Catalysed by 3-phosphoshikimate 1-carboxyvinyltransferase: aroA (O1V66_11210).
7) 5-O-(1-Carboxyvinyl)-3-phosphoshikimate => Chorismate. 5-O-(1-Carboxyvinyl)-3-phosphoshikimate <=> Chorismate + Orthophosphate (R01714, EC 4.2.3.5). Catalysed by chorismate synthase: aroC (O1V66_01920).

## Phenylalanine biosynthesis, chorismate => phenylpyruvate => phenylalanine (module M00024, complete in this genome)
1) Chorismate <=> Prephenate (R01715, EC 5.4.99.5). Catalysed by chorismate mutase: O1V66_20875; chorismate mutase / prephenate dehydratase: pheA (O1V66_13775); chorismate mutase / prephenate dehydrogenase: tyrA (O1V66_13780).
2) Prephenate => Phenylpyruvate. Prephenate <=> Phenylpyruvate + H2O + CO2 (R01373, EC 4.2.1.51, 4.2.1.91). Catalysed by cyclohexadienyl dehydratase: O1V66_20765; chorismate mutase / prephenate dehydratase: pheA.
3) Phenylpyruvate <=> L-Phenylalanine. L-Phenylalanine + 2-Oxoglutarate <=> Phenylpyruvate + L-Glutamate (R00694, EC 2.6.1.1, 2.6.1.57, 2.6.1.9). Catalysed by aspartate aminotransferase: O1V66_03620, O1V66_07250, O1V66_08955; aspartate aminotransferase: O1V66_11110; histidinol-phosphate aminotransferase: hisC (O1V66_05975); aromatic-amino-acid transaminase: O1V66_15590.

## Tyrosine biosynthesis, chorismate => HPP => tyrosine (module M00025, complete in this genome)
1) Chorismate <=> Prephenate. Reaction R01715 (O1V66_20875, pheA, tyrA), as in step 1 of module M00024.
2) Prephenate <=> 3-(4-Hydroxyphenyl)pyruvate. Prephenate + NAD+ <=> 3-(4-Hydroxyphenyl)pyruvate + CO2 + NADH + H+ (R01728, EC 1.3.1.12). Catalysed by chorismate mutase / prephenate dehydrogenase: tyrA.
3) 3-(4-Hydroxyphenyl)pyruvate <=> L-Tyrosine. L-Tyrosine + 2-Oxoglutarate <=> 3-(4-Hydroxyphenyl)pyruvate + L-Glutamate (R00734, EC 2.6.1.1, 2.6.1.57, 2.6.1.9). Catalysed by aspartate aminotransferase: O1V66_03620, O1V66_07250, O1V66_08955; aspartate aminotransferase: O1V66_11110; histidinol-phosphate aminotransferase: hisC; aromatic-amino-acid transaminase: O1V66_15590.

## Tryptophan biosynthesis, chorismate => tryptophan (module M00023, partly present)
1) Chorismate => Anthranilate. Chorismate + Ammonia <=> Anthranilate + Pyruvate + H2O (R00985, EC 4.1.3.27). Catalysed by anthranilate synthase component I: O1V66_09305. Alternatively: Chorismate + L-Glutamine <=> Anthranilate + Pyruvate + L-Glutamate (R00986, EC 4.1.3.27). Catalysed by anthranilate synthase component I: O1V66_09305.
2) Anthranilate <=> N-(5-Phospho-D-ribosyl)anthranilate. Reaction R01073. No gene is listed for this step.
3) N-(5-Phospho-D-ribosyl)anthranilate <=> 1-(2-Carboxyphenylamino)-1-deoxy-D-ribulose 5-phosphate (R03509, EC 5.3.1.24). Catalysed by indole-3-glycerol phosphate synthase / phosphoribosylanthranilate isomerase: trpCF (O1V66_09315).
4) 1-(2-Carboxyphenylamino)-1-deoxy-D-ribulose 5-phosphate <=> Indoleglycerol phosphate. 1-(2-Carboxyphenylamino)-1-deoxy-D-ribulose 5-phosphate <=> Indoleglycerol phosphate + CO2 + H2O (R03508, EC 4.1.1.48). Catalysed by indole-3-glycerol phosphate synthase / phosphoribosylanthranilate isomerase: trpCF.
5) Indoleglycerol phosphate <=> L-Tryptophan. L-Serine + Indoleglycerol phosphate <=> L-Tryptophan + D-Glyceraldehyde 3-phosphate + H2O (R02722, EC 4.2.1.20). Catalysed by tryptophan synthase alpha chain: trpA (O1V66_09325); tryptophan synthase beta chain: trpB (O1V66_09320).

## Further reactions
- Prephenate => L-Arogenate. Oxaloacetate + L-Arogenate <=> L-Aspartate + Prephenate (R01731, EC 2.6.1.57). Catalysed by aromatic-amino-acid transaminase: O1V66_15590.
- L-Arogenate => L-Phenylalanine. L-Arogenate <=> L-Phenylalanine + H2O + CO2 (R00691, EC 4.2.1.51, 4.2.1.91). Catalysed by cyclohexadienyl dehydratase: O1V66_20765; chorismate mutase / prephenate dehydratase: pheA.
- Shikimate <=> 3-Dehydroshikimate. Shikimate + PQQ <=> 3-Dehydroshikimate + PQQH2 (R02415, EC 1.1.5.8). Catalysed by quinate dehydrogenase (quinone): O1V66_03870.
- Indoleglycerol phosphate <=> Indole. Indoleglycerol phosphate <=> Indole + D-Glyceraldehyde 3-phosphate (R02340, EC 4.2.1.20). Catalysed by tryptophan synthase alpha chain: trpA; tryptophan synthase beta chain: trpB.
- Indole => L-Tryptophan. L-Serine + Indole <=> L-Tryptophan + H2O (R00674, EC 4.2.1.20). Catalysed by tryptophan synthase alpha chain: trpA; tryptophan synthase beta chain: trpB.
- Quinate <=> 3-Dehydroquinate. Quinate + PQQ <=> PQQH2 + 3-Dehydroquinate (R01873, EC 1.1.5.8). Catalysed by quinate dehydrogenase (quinone): O1V66_03870.

## Modules complete in this genome
- Shikimate pathway, phosphoenolpyruvate + erythrose-4P => chorismate (M00022)
- Phenylalanine biosynthesis, chorismate => phenylpyruvate => phenylalanine (M00024)
- Tyrosine biosynthesis, chorismate => HPP => tyrosine (M00025)
